Organism: Anthoceros agrestis
Source: MapMan bin assignment (PLAZA 5.0)

Genes assigned to this bin (2):
- AagrBONN_evm.TU.Sc2ySwM_362.2524
- AagrBONN_evm.TU.Sc2ySwM_344.5211

MapMan bin: Protein modification > phosphorylation > TKL protein kinase superfamily > RLCK-VII receptor-like protein kinase families > receptor-like protein kinase (RLCK-VIIa)
Identifier: 18.4.1.37.1
Parent bin: Protein modification > phosphorylation > TKL protein kinase superfamily > RLCK-VII receptor-like protein kinase families
